A KEGG organism pathway
Organism: Candidatus Phaeomarinibacter ectocarpi (Prokaryotes > Bacteria > Alphaproteobacteria > Phaeomarinibacter)
Genes are placed on KEGG's reference pathway by orthology. The organism may not use every step.
Only part of this genome's gene assignments is listed here.

## Genes
* BN1012_Phect1646: Polyribonucleotide nucleotidyltransferase (EC 2.7.7.8) [K00962; EC 2.7.7.8]
* BN1012_Phect697: Crossover junction endodeoxyribonuclease RuvC [K01159; EC 3.1.21.10]
* BN1012_Phect2651: Replicative DNA helicase [K02314; EC 5.6.2.3]
* BN1012_Phect510: DNA primase [K02316; EC 2.7.7.101]
* BN1012_Phect1870: DNA polymerase I [K02335; EC 2.7.7.7]
* BN1012_Phect2780: DNA polymerase III alpha subunit [K02337; EC 2.7.7.7]
* BN1012_Phect4: DNA polymerase III beta subunit [K02338; EC 2.7.7.7]
* BN1012_Phect2675: DNA polymerase III chi subunit [K02339; EC 2.7.7.7]
* BN1012_Phect1546: DNA polymerase III delta subunit [K02340; EC 2.7.7.7]
* BN1012_Phect2885: DNA polymerase III delta prime subunit [K02341; EC 2.7.7.7]
* BN1012_Phect1567: DNA polymerase III epsilon subunit (EC 2.7.7.7) [K02342; EC 2.7.7.7]
* BN1012_Phect74: DNA polymerase III subunits gamma and tau [K02343; EC 2.7.7.7]
* BN1012_Phect695: Holliday junction DNA helicase RuvB [K03551; EC 5.6.2.4]
* BN1012_Phect2101: ATP-dependent DNA helicase RecQ [K03654; EC 5.6.2.4]
* BN1012_Phect2929: ATP-dependent DNA helicase RecG [K03655; EC 5.6.2.4]
* BN1012_Phect451: ATP-dependent DNA helicase UvrD/PcrA [K03657; EC 5.6.2.4]
* BN1012_Phect1250: Helicase PriA essential for oriC/DnaA-independent DNA replication [K04066; EC 5.6.2.4]
* BN1012_Phect3089: Single-stranded-DNA-specific exonuclease RecJ [K07462; EC 3.1.-.-]
* BN1012_Phect1845: FIG061771: ATP-dependent nuclease subunit A [K16898; EC 5.6.2.4, 3.1.-.-]
* BN1012_Phect1846: FIG041266: ATP-dependent nuclease subunit B [K16899; EC 5.6.2.4, 3.1.-.-]

This pathway is Homologous recombination - Candidatus Phaeomarinibacter ectocarpi.
KEGG pathway pect03440
Class: Genetic Information Processing > Replication and repair
